XMP biosynthesis via de novo pathway in Helicobacter canis NCTC 12740

Class: Purine metabolism. Proteins placed by automatic annotation (unreviewed entries).

Sub-pathway: XMP from IMP
Step 1 of 1: IMP dehydrogenase (EC 1.1.1.205). Genes: guaB (HMPREF2087_00971, V8CGQ9)
  IMP + NAD(+) + H2O = XMP + NADH + H(+) [RHEA:11708]
